Pathway: Fructose and mannose metabolism - Elizabethkingia meningoseptica
KEGG pathway emg00051
Organism: Elizabethkingia meningoseptica (Prokaryotes > Bacteria > Bacteroidota > Elizabethkingia)
Genes are placed on KEGG's reference pathway by orthology. The organism may not use every step.
Class: Metabolism > Carbohydrate metabolism

## GDP-Man biosynthesis, Fru-6P => GDP-Man (module M01000, complete in this genome)
(1) D-Fructose 6-phosphate <=> D-Mannose 6-phosphate. D-Mannose 6-phosphate <=> D-Fructose 6-phosphate (R00772, EC 5.3.1.8). Catalysed by mannose-6-phosphate isomerase: BBD33_01260.
(2) D-Mannose 6-phosphate <=> D-Mannose 1-phosphate (R01818, EC 5.4.2.8). Catalysed by phosphomannomutase: BBD33_03340.
(3) D-Mannose 1-phosphate => GDP-mannose. GTP + D-Mannose 1-phosphate <=> Diphosphate + GDP-mannose (R00885, EC 2.7.7.13). Catalysed by mannose-1-phosphate guanylyltransferase: BBD33_02715.

## Further reactions
* D-Fructose => D-Fructose 6-phosphate. ATP + D-Fructose <=> ADP + D-Fructose 6-phosphate (R00760, EC 2.7.1.4). Catalysed by fructokinase: BBD33_02420.
* D-Fructose 6-phosphate => D-Fructose 1,6-bisphosphate. ATP + D-Fructose 6-phosphate <=> ADP + D-Fructose 1,6-bisphosphate (R00756, EC 2.7.1.11). Catalysed by 6-phosphofructokinase 1: BBD33_00350.
* D-Fructose 1,6-bisphosphate => D-Fructose 6-phosphate. D-Fructose 1,6-bisphosphate + H2O <=> D-Fructose 6-phosphate + Orthophosphate (R00762, EC 3.1.3.11). Catalysed by fructose-1,6-bisphosphatase I: BBD33_07650.
* D-Fructose 1,6-bisphosphate <=> D-Glyceraldehyde 3-phosphate. D-Fructose 1,6-bisphosphate <=> Glycerone phosphate + D-Glyceraldehyde 3-phosphate (R01068, EC 4.1.2.13). Catalysed by fructose-bisphosphate aldolase, class II: BBD33_03950.
* D-Glyceraldehyde 3-phosphate <=> Glycerone phosphate (R01015, EC 5.3.1.1). Catalysed by triosephosphate isomerase (TIM): BBD33_15245.
* D-Fructose 1-phosphate <=> Glycerone phosphate + D-Glyceraldehyde (R02568, EC 4.1.2.13). Catalysed by fructose-bisphosphate aldolase, class II: BBD33_03950.
* 2,4-Diketo-3-deoxy-L-fuconate => (S)-Lactate. 2,4-Diketo-3-deoxy-L-fuconate + H2O <=> (S)-Lactate + Pyruvate (R10691, EC 3.7.1.26). Catalysed by 2,4-didehydro-3-deoxy-L-rhamnonate hydrolase: BBD33_05540.
* D-Allose 6-phosphate <=> D-Allulose 6-phosphate (R09030, EC 5.3.1.6). Catalysed by ribose 5-phosphate isomerase B: BBD33_03505.
* L-Fucono-1,5-lactone => L-Fuconate. L-Fucono-1,5-lactone + H2O <=> L-Fuconate (R10689, EC 3.1.1.120). Catalysed by L-fucono-1,5-lactonase: BBD33_05550.
* beta-L-Fucopyranose => L-Fucono-1,5-lactone. beta-L-Fucopyranose + NADP+ <=> L-Fucono-1,5-lactone + NADPH + H+ (R13105, EC 1.1.1.435). Catalysed by L-fucose dehydrogenase: BBD33_05555.
* Mannitol <=> D-Fructose. Mannitol + NAD+ <=> D-Fructose + NADH + H+ (R00868, EC 1.1.1.67). Catalysed by mannitol 2-dehydrogenase: BBD33_02405.

## Modules complete in this genome
* GDP-Man biosynthesis, Fru-6P => GDP-Man (M01000)
